Amino Acid Metabolism in Deinococcus marmoris DSM 12784
Subsystem of EMBL GEMs Deinococcus marmoris DSM 12784, a genome-scale metabolic model of Deinococcus marmoris DSM 12784. It holds 6 reactions and 7 genes.
The model file names no subsystems; reactions are grouped by the subsystem or pathway that their identifiers have in BiGG, VMH, KEGG or MetaCyc, so a group may be only a fragment of its pathway.

1. L-alanine dehydrogenase (ALAD_L), EC 1.4.1.1
   L-Alanine + H2O + Nicotinamide adenine dinucleotide => H+ + Nicotinamide adenine dinucleotide - reduced + Ammonium + Pyruvate  (cytosol)
   Genes: WP_029482188.1

2. Carboxyspermidine dehydrogenase (CSPMDDH), EC 1.5.1.43
   L-Aspartate 4-semialdehyde + H+ + Nicotinamide adenine dinucleotide phosphate - reduced + Putrescine => H2O + Nicotinamide adenine dinucleotide phosphate + Carboxyspermidine  (cytosol)
   Genes: WP_029483567.1

3. Carboxynorspermidine decarboxylase (CSPMDDC), EC 4.1.1.96
   H+ + Carboxyspermidine => CO2 + Spermidine  (cytosol)
   Genes: WP_029483096.1

4. Ornithine transacetylase (ORNTAC), EC 2.3.1.35
   N2-Acetyl-L-ornithine + L-Glutamate <=> N-Acetyl-L-glutamate + Ornithine  (cytosol)
   Genes: WP_029480088.1 or WP_029484040.1

5. Phenylacetate-CoA ligase (hydroxyphenylacetate) (PACCOAL2), EC 6.2.1.-
   ATP + Coenzyme A + 4-Hydroxyphenylacetate => AMP + Diphosphate + 4 Hydroxyphenylacetyl CoA C29H42N7O18P3S  (cytosol)
   Genes: WP_029482614.1 or WP_051655051.1

6. Phenylacetate-CoA ligase (indoleacetate) (PACCOAL3)
   ATP + Coenzyme A + Indole 3 acetate => AMP + Diphosphate + S-2-(indol-3-yl)acetyl-CoA  (cytosol)
   Genes: WP_029482614.1 or WP_051655051.1

Genes: WP_029482188.1, WP_029483096.1, WP_029483567.1, WP_029480088.1, WP_029484040.1, WP_029482614.1, WP_051655051.1